Protoheme biosynthesis in Hoyosella altamirensis

Class: Porphyrin-containing compound metabolism. Proteins placed by automatic annotation (unreviewed entries).

Member: coproporphyrinogen III oxidase (coproporphyrin-forming) (EC 1.3.3.15). Genes: FHU29_002894 (A0A839RNR8)
  coproporphyrinogen III + 3 O2 = coproporphyrin III + 3 H2O2 [RHEA:43436]
Member: coproporphyrin ferrochelatase (EC 4.99.1.9). Genes: cpfC (FHU29_004347, A0A839RU57)
  Fe-coproporphyrin III + 2 H(+) = coproporphyrin III + Fe(2+) [RHEA:49572]
